Clusters of the STRING functional association network
Organism: Methanothrix soehngenii GP6

Mixed, incl. Thioredoxin-like superfamily, and Chaperone: katA, trxA, MCON_RS01210, MCON_RS15015, MCON_RS01420, MCON_RS01570, MCON_RS01575, MCON_RS01580, MCON_RS01625, msrAB, dnaJ, dnaK, grpE, thsB, trxB, aksF, trxB-2, thsD, thsC, MCON_RS07585, MCON_RS09935, sod, MCON_RS11095, gabD, lonB, MCON_RS12845, MCON_RS12850, hdrD, MCON_RS12905, MCON_RS12910, MCON_RS12915, MCON_RS12920
Mixed, incl. PIN domain, and AF2212-like: MCON_RS15005, MCON_RS00765, MCON_RS00770, vapC, MCON_RS00975, MCON_RS03635, MCON_RS03640, MCON_RS04355, MCON_RS16015, MCON_RS16020, MCON_1004, MCON_RS07590, MCON_RS07595, MCON_2166, MCON_2167, MCON_RS09275, MCON_RS09280, MCON_RS09285, MCON_RS09290, speA, MCON_RS13825, MCON_RS13830, MCON_RS14505, MCON_RS14510, MCON_RS14520, MCON_RS14525, MCON_RS14540
Mixed, incl. AF2212-like, and PIN domain: MCON_RS15005, MCON_RS00765, MCON_RS00770, vapC, MCON_RS00975, MCON_RS03635, MCON_RS03640, MCON_RS07590, MCON_RS07595, speA, MCON_RS13825, MCON_RS13830, MCON_RS14505, MCON_RS14510, MCON_RS14520, MCON_RS14525, MCON_RS14540
Mixed, incl. PIN domain, and AF2212-like: vapC, MCON_RS00975, MCON_RS03635, MCON_RS03640, speA, MCON_RS13825, MCON_RS13830, MCON_RS14505, MCON_RS14510, MCON_RS14520, MCON_RS14525, MCON_RS14540
Mixed, incl. Arginine and proline metabolism, and PIN domain: speA, MCON_RS14505, MCON_RS14510, MCON_RS14520, MCON_RS14525, MCON_RS14540
PIN domain, and AF2212-like: vapC, MCON_RS00975, MCON_RS03635, MCON_RS03640, MCON_RS13825, MCON_RS13830
Mixed, incl. Chaperone, and Disulfide bond: trxA, MCON_RS01210, MCON_RS15015, msrAB, dnaJ, dnaK, grpE, thsB, trxB, trxB-2, thsD, thsC, MCON_RS07585, sod, MCON_RS11095, lonB, MCON_RS12915, MCON_RS12920
Mixed, incl. DDE transposase sub-family, and Cro/C1-type helix-turn-helix domain: MCON_2166, MCON_2167, MCON_RS09275, MCON_RS09280, MCON_RS09285, MCON_RS09290
Mixed, incl. Cellular response to chemical stress, and AhpC/TSA family: trxA, MCON_RS15015, msrAB, trxB-2, MCON_RS07585, MCON_RS12915, MCON_RS12920
Mixed, incl. CxxC-x17-CxxC domain: MCON_RS13110, MCON_RS13115, MCON_RS15755, MCON_RS13120, MCON_RS13125
Mixed, incl. Helix-turn-helix domain, and DEDD transposase family: MCON_RS01595, MCON_RS16810, MCON_0381, MCON_RS01605, MCON_RS01610, MCON_RS02685, MCON_RS02695, MCON_RS02710, MCON_RS04420, MCON_RS05405, MCON_RS09645, MCON_RS09650, MCON_2259, MCON_RS09840, MCON_RS11525, MCON_RS11530, MCON_3223, MCON_RS13645, MCON_RS13650, MCON_RS14050, MCON_RS14055
Mixed, incl. Helix-turn-helix domain, and DEDD transposase family: MCON_RS02685, MCON_RS02695, MCON_RS02710, MCON_RS04420, MCON_RS05405, MCON_RS09645, MCON_RS09650, MCON_2259, MCON_RS09840, MCON_RS11525, MCON_RS11530, MCON_3223, MCON_RS13645, MCON_RS13650, MCON_RS14050, MCON_RS14055
Helix-turn-helix domain, and DEDD transposase family: MCON_RS04420, MCON_RS05405, MCON_RS09840, MCON_RS11525, MCON_RS11530, MCON_3223, MCON_RS13645, MCON_RS13650, MCON_RS14050, MCON_RS14055
Probable transposase, IS891/IS1136/IS1341, and DEDD transposase family: MCON_3223, MCON_RS13645, MCON_RS13650, MCON_RS14050, MCON_RS14055
Mixed, incl. Copper ion binding, and Flavin reductase like domain: MCON_RS01595, MCON_RS16810, MCON_0381, MCON_RS01605, MCON_RS01610
Uncharacterized: MCON_RS04905, MCON_1138, MCON_RS04910, MCON_1140, MCON_RS04915
Chaperone, and Peptidase M50: MCON_RS01210, dnaJ, dnaK, grpE, thsB, lonB
Mostly uncharacterized, incl. DDE transposase sub-family: MCON_3393, MCON_RS14310, MCON_3395, MCON_3396, MCON_3397, MCON_3398
FMN-binding split barrel, and Transmembrane: MCON_0216, MCON_RS15895, MCON_RS00920, MCON_RS00925, MCON_RS00930
Mixed, incl. Aldehyde/histidinol dehydrogenase, and 3-isopropylmalate dehydrogenase activity: MCON_RS01420, MCON_RS01570, MCON_RS01575, MCON_RS01580, aksF, MCON_RS09935, gabD
Antigen processing-Cross presentation, and ABC transporter transmembrane region: panB, MCON_RS01075, panA, MCON_RS03575, MCON_RS06375, MCON_RS15180, hsp20, MCON_RS09110, cydC, psmB
Proteasome, and Trypsin: panB, panA, MCON_RS06375, MCON_RS15180, psmB
Mixed, incl. tRNA processing, and Chaperone: thsA, MCON_RS00935, arcS, tgtA, MCON_RS01855, MCON_RS04485, MCON_RS04885, MCON_RS05010, MCON_RS05050, MCON_RS05625, MCON_RS06100, MCON_RS06150, hfoA, cdc6, MCON_RS06600, MCON_RS06625, rpa, MCON_RS06920, MCON_RS06925, MCON_RS06950, MCON_RS08180, tiaS, MCON_RS08210, lysS, MCON_RS08365, MCON_RS08370, MCON_RS08440, MCON_RS08980, MCON_RS09815, MCON_RS09820, MCON_RS09895, MCON_RS10080, MCON_RS10900, pfdA, pus10, MCON_RS11695, MCON_RS12145, MCON_RS12275, endA, rplX-2, pfdB, dnaG, rpoE2
Mostly uncharacterized, incl. Oligosaccharyl transferase, archaeal, and TGT, patch-forming C2 domain superfamily: MCON_RS00935, arcS, tgtA, MCON_RS04485, MCON_RS04885, MCON_RS05010, MCON_RS05050, MCON_RS05625, MCON_RS06100, MCON_RS06150, hfoA, cdc6, MCON_RS06600, MCON_RS06625, rpa, MCON_RS08180, tiaS, MCON_RS08210, MCON_RS08440, MCON_RS09815, MCON_RS09820, MCON_RS09895, MCON_RS10080, MCON_RS12145, MCON_RS12275
Mixed, incl. Oligosaccharyl transferase, archaeal, and TGT, patch-forming C2 domain superfamily: MCON_RS00935, arcS, tgtA, MCON_RS04485, MCON_RS04885, MCON_RS05010, MCON_RS06100, MCON_RS06150, MCON_RS06600, MCON_RS06625, rpa, MCON_RS08180, tiaS, MCON_RS08210, MCON_RS10080, MCON_RS12275
Mixed, incl. Oligosaccharyl transferase, archaeal, and Double-strand break repair: MCON_RS05010, MCON_RS06150, MCON_RS06600, MCON_RS06625, rpa
tRNA wobble base modification, and TGT, patch-forming C2 domain superfamily: arcS, MCON_RS06100, MCON_RS08180, tiaS, MCON_RS08210
Mixed, incl. CDC6, C terminal, and Winged helix-turn-helix transcription repressor, HrcA DNA-binding: MCON_RS05625, hfoA, cdc6, MCON_RS08440, MCON_RS12145
Mixed, incl. Chaperone, and DHHA1 domain: thsA, MCON_RS01855, MCON_RS06920, MCON_RS06925, MCON_RS06950, MCON_RS08980, MCON_RS10900, pfdA, pus10, MCON_RS11695, endA, rplX-2, pfdB, dnaG, rpoE2
Mixed, incl. Prefoldin, and poly(A) binding: thsA, pfdA, endA, rplX-2, pfdB, dnaG, rpoE2
DHHA1 domain, and PmbA/TldA metallopeptidase domain 1: MCON_RS01855, MCON_RS06920, MCON_RS06925, MCON_RS06950, MCON_RS08980
DNA repair, and DNA replication: radB, MCON_0257, dpo2, exoA, MCON_RS01940, uvrA, polX, topA, ligA, rfcS, rfcL, rnhA, priL, pcnA, mutS, mutL, polB, priS, MCON_RS07190, xseB, xseA, apn, polB2, MCON_RS08860, mutS2, MCON_RS09625, rnhB, dph2, uvrB, MCON_RS12080, radA, MCON_RS12100, mcm, ku, ligD, MCON_RS14120, uvrC, fen, MCON_RS16785
DNA replication, and Helix-hairpin-helix DNA-binding motif class 1: radB, MCON_0257, dpo2, exoA, MCON_RS01940, polX, topA, ligA, rfcS, rfcL, rnhA, priL, pcnA, polB, priS, MCON_RS07190, apn, polB2, MCON_RS08860, MCON_RS09625, rnhB, dph2, MCON_RS12080, radA, MCON_RS12100, mcm, ku, ligD, MCON_RS14120, fen, MCON_RS16785
DNA replication, and DNA repair Rad51/transcription factor NusA, alpha-helical: radB, dpo2, topA, rfcS, rfcL, priL, pcnA, polB, priS, MCON_RS07190, polB2, dph2, MCON_RS12080, radA, MCON_RS12100, mcm, MCON_RS14120, fen, MCON_RS16785
DNA replication, and DNA/RNA polymerase superfamily: dpo2, rfcS, rfcL, priL, pcnA, polB, priS, MCON_RS07190, polB2, dph2, MCON_RS12100, mcm, fen
DNA polymerase complex, and 5-3 exonuclease activity: pcnA, polB, polB2, dph2, fen
Primosome, and CDC6, C terminal: dpo2, priL, priS, MCON_RS07190, mcm
Mixed, incl. DNA repair Rad51/transcription factor NusA, alpha-helical, and DNA recombination and repair protein Rad51-like, C-terminal: radB, topA, MCON_RS12080, radA, MCON_RS14120, MCON_RS16785
DNA ligase activity, and Non-homologous end-joining: MCON_RS01940, polX, ligA, MCON_RS09625, ku, ligD
SOS response, and Exodeoxyribonuclease VII complex: uvrA, xseB, xseA, uvrB, uvrC
